Organism: Alkalicoccobacillus porphyridii. Proteins placed by automatic annotation (unreviewed entries).

Sub-pathway: L-histidine from 5-phospho-alpha-D-ribose 1-diphosphate
Step 1 of 9: ATP phosphoribosyltransferase (EC 2.4.2.17). Genes: hisG (FN960_01700, A0A554A3L5)
  1-(5-phospho-beta-D-ribosyl)-ATP + diphosphate = 5-phospho-alpha-D-ribose 1-diphosphate + ATP [RHEA:18473]
Step 3 of 9: phosphoribosyl-AMP cyclohydrolase (EC 3.5.4.19); phosphoribosyl-ATP diphosphatase (EC 3.6.1.31). Genes: hisI (FN960_01670, A0A554A3M3)
  1-(5-phospho-beta-D-ribosyl)-5'-AMP + H2O = 1-(5-phospho-beta-D-ribosyl)-5-[(5-phospho-beta-D-ribosylamino)methylideneamino]imidazole-4-carboxamide [RHEA:20049]
  1-(5-phospho-beta-D-ribosyl)-ATP + H2O = 1-(5-phospho-beta-D-ribosyl)-5'-AMP + diphosphate + H(+) [RHEA:22828]
Step 4 of 9: 1-(5-phosphoribosyl)-5-[(5-phosphoribosylamino)methylideneamino]imidazole-4-carboxamide isomerase (EC 5.3.1.16). Genes: hisA (FN960_01680, A0A554A3L7)
  1-(5-phospho-beta-D-ribosyl)-5-[(5-phospho-beta-D-ribosylamino)methylideneamino]imidazole-4-carboxamide = 5-[(5-phospho-1-deoxy-D-ribulos-1-ylimino)methylamino]-1-(5-phospho-beta-D-ribosyl)imidazole-4-carboxamide [RHEA:15469]
Step 5 of 9: imidazole glycerol-phosphate synthase (EC 4.3.2.10). Genes: hisF (FN960_01675, A0A554A3P4)
  5-[(5-phospho-1-deoxy-D-ribulos-1-ylimino)methylamino]-1-(5-phospho-beta-D-ribosyl)imidazole-4-carboxamide + L-glutamine = D-erythro-1-(imidazol-4-yl)glycerol 3-phosphate + 5-amino-1-(5-phospho-beta-D-ribosyl)imidazole-4-carboxamide + L-glutamate + H(+) [RHEA:24793]
Step 5 of 9: imidazole glycerol-phosphate synthase (EC 4.3.2.10); glutaminase (EC 3.5.1.2). Genes: hisH (FN960_01685, A0A554A3N4)
  5-[(5-phospho-1-deoxy-D-ribulos-1-ylimino)methylamino]-1-(5-phospho-beta-D-ribosyl)imidazole-4-carboxamide + L-glutamine = D-erythro-1-(imidazol-4-yl)glycerol 3-phosphate + 5-amino-1-(5-phospho-beta-D-ribosyl)imidazole-4-carboxamide + L-glutamate + H(+) [RHEA:24793]
  L-glutamine + H2O = L-glutamate + NH4(+) [RHEA:15889]
Step 6 of 9: imidazoleglycerol-phosphate dehydratase (EC 4.2.1.19). Genes: hisB (FN960_01690, A0A554A3M1)
  D-erythro-1-(imidazol-4-yl)glycerol 3-phosphate = 3-(imidazol-4-yl)-2-oxopropyl phosphate + H2O [RHEA:11040]
Step 7 of 9: histidinol-phosphate transaminase (EC 2.6.1.9). Genes: hisC (FN960_07835, A0A553ZZR5)
  L-histidinol phosphate + 2-oxoglutarate = 3-(imidazol-4-yl)-2-oxopropyl phosphate + L-glutamate [RHEA:23744]
Step 8 of 9: histidinol-phosphatase (EC 3.1.3.15). Genes: hisJ (FN960_00475, A0A554A4H8)
  L-histidinol phosphate + H2O = L-histidinol + phosphate [RHEA:14465]
Step 9 of 9: histidinol dehydrogenase (EC 1.1.1.23). Genes: hisD (FN960_01695, A0A554A3N0)
  L-histidinol + 2 NAD(+) + H2O = L-histidine + 2 NADH + 3 H(+) [RHEA:20641]

Not placed at a step:
Other members. Genes: hisZ (FN960_01705, A0A554A3M5)

Pathway: L-histidine biosynthesis (amino-acid biosynthesis) in Alkalicoccobacillus porphyridii.
